A KEGG organism pathway
Organism: Rhinolophus ferrumequinum (greater horseshoe bat) (Eukaryotes > Animals > Mammals > Chiroptera)
The steps and any description are KEGG's general ones. This genome's genes are matched to them by orthology.

Genes:
  TYRO3 (117023831): tyrosine-protein kinase receptor TYRO3 [K05116; EC 2.7.10.1]
  117037980: CD209 antigen-like protein 2 [K06563]
  PHB1 (117013912): prohibitin [K17080]
  117023719: prohibitin [K17080]
  117016614: hepatitis A virus cellular receptor 1 homolog [K20413]
  117017129: hepatitis A virus cellular receptor 1 homolog [K20413]
  MXRA8 (117027389): matrix remodeling-associated protein 8 [K24402]

The pathway described above: Virion - Flavivirus and Alphavirus - Rhinolophus ferrumequinum (greater horseshoe bat)
KEGG pathway rfq03264
Class: Genetic Information Processing > Information processing in viruses
